Organism: endosymbiont of Galathealinum brachiosum. Proteins placed by automatic annotation (unreviewed entries).

Member: glycerol-3-phosphate dehydrogenase [NAD(P)(+)] (EC 1.1.1.94); glycerol-3-phosphate dehydrogenase (NAD(+)) (EC 1.1.1.8). Genes: gpsA (DIZ80_10130, A0A370DDH6)
  sn-glycerol 3-phosphate + NAD(+) = dihydroxyacetone phosphate + NADH + H(+) [RHEA:11092]
  sn-glycerol 3-phosphate + NADP(+) = dihydroxyacetone phosphate + NADPH + H(+) [RHEA:11096]

Pathway: glycerophospholipid metabolism (membrane lipid metabolism) in endosymbiont of Galathealinum brachiosum.
